Regulon: Zosma31g00910 targets
Species: Zostera marina
Database: PlantRegMap
Method: promoter scan with the factor's binding motif, no further support

Genes with the motif in their promoter (232):
Zosma101g00220, Zosma101g00850, Zosma103g00750, Zosma106g00060, Zosma108g00290, Zosma114g00990, Zosma115g00320, Zosma117g00490, Zosma122g00500, Zosma123g00210, Zosma123g00700, Zosma129g00100, Zosma133g00010, Zosma135g00270, Zosma135g00280, Zosma13g01260, Zosma13g01320, Zosma141g00160, Zosma142g00190, Zosma144g00250, Zosma148g00260, Zosma14g00090, Zosma14g00140, Zosma14g00390, Zosma14g01210,
Zosma156g00080, Zosma157g00120, Zosma15g00990, Zosma15g01070, Zosma15g01420, Zosma160g00050, Zosma162g00550, Zosma166g00440, Zosma166g00480, Zosma169g00270, Zosma169g00370, Zosma169g00470, Zosma16g00080, Zosma16g00320, Zosma16g00350, Zosma16g01310, Zosma170g00110, Zosma170g00450, Zosma172g00430, Zosma173g00090, Zosma174g00180, Zosma177g00090, Zosma178g00030, Zosma17g00020, Zosma181g00340,
Zosma182g00470, Zosma183g00340, Zosma186g00320, Zosma188g00110, Zosma188g00230, Zosma18g00850, Zosma194g00310, Zosma194g00340, Zosma194g00380, Zosma196g00220, Zosma199g00190, Zosma1g00110, Zosma1g01320, Zosma1g02350, Zosma1g02480, Zosma1g02690, Zosma202g00090, Zosma20g00680, Zosma220g00030, Zosma221g00340, Zosma223g00180, Zosma223g00250, Zosma228g00220, Zosma229g00040, Zosma22g00050,
Zosma22g00100, Zosma22g01350, Zosma22g01480, Zosma231g00230, Zosma234g00030, Zosma238g00170, Zosma239g00100, Zosma23g01220, Zosma248g00420, Zosma24g00420, Zosma24g01240, Zosma250g00050, Zosma250g00070, Zosma252g00070, Zosma256g00020, Zosma256g00050, Zosma25g00770, Zosma267g00050, Zosma268g00040, Zosma270g00120, Zosma271g00240, Zosma271g00250, Zosma27g00080, Zosma27g00340, Zosma27g00360,
Zosma27g00380, Zosma281g00050, Zosma283g00180, Zosma287g00200, Zosma288g00140, Zosma28g00430, Zosma28g00900, Zosma29g01230, Zosma29g01530, Zosma2g00380, Zosma2g00390, Zosma2g00540, Zosma2g01090, Zosma2g01470, Zosma2g01580, Zosma2g02290, Zosma2g02650, Zosma2g03430, Zosma306g00130, Zosma30g00250, Zosma310g00040, Zosma313g00160, Zosma319g00090, Zosma31g00930, Zosma31g01580,
Zosma345g00180, Zosma346g00040, Zosma34g00650, Zosma350g00030, Zosma361g00050, Zosma36g00570, Zosma36g00580, Zosma373g00150, Zosma37g00370, Zosma37g00880, Zosma383g00050, Zosma386g00080, Zosma38g00960, Zosma3972g00010, Zosma39g00180, Zosma3g00080, Zosma3g01070, Zosma3g01310, Zosma406g00020, Zosma40g00180, Zosma40g00530, Zosma40g00590, Zosma41g00820, Zosma42g00410, Zosma43g00290,
Zosma43g00630, Zosma45g00440, Zosma46g00100, Zosma47g00230, Zosma486g00020, Zosma495g00060, Zosma4g00230, Zosma4g01150, Zosma50g00270, Zosma50g00410, Zosma50g00870, Zosma50g00960, Zosma52g00430, Zosma52g01050, Zosma53g00150, Zosma53g00160, Zosma53g00230, Zosma53g00520, Zosma54g00580, Zosma54g00710, Zosma54g00720, Zosma59g00300, Zosma5g00920, Zosma5g02360, Zosma5g02650,
Zosma60g00470, Zosma62g00090, Zosma62g00390, Zosma639g00010, Zosma65g00790, Zosma66g00060, Zosma67g00030, Zosma68g00700, Zosma69g01020, Zosma70g00110, Zosma72g00510, Zosma74g00790, Zosma75g00070, Zosma75g00330, Zosma76g00840, Zosma76g00900, Zosma76g01030, Zosma78g00440, Zosma78g00520, Zosma78g00980, Zosma79g00350, Zosma79g00360, Zosma79g00680, Zosma79g00690, Zosma80g00500,
Zosma81g00190, Zosma81g00780, Zosma81g00800, Zosma82g00190, Zosma84g00160, Zosma84g00370, Zosma85g00260, Zosma86g00070, Zosma86g00420, Zosma86g00430, Zosma86g00580, Zosma88g00130, Zosma88g00740, Zosma89g00570, Zosma89g00850, Zosma89g00940, Zosma89g01160, Zosma8g01450, Zosma8g01500, Zosma8g01810, Zosma8g01820, Zosma91g00750, Zosma92g00390, Zosma93g01040, Zosma96g00250,
Zosma96g00620, Zosma98g00110, Zosma99g00800, Zosma99g00840, Zosma9g00310, Zosma9g00690, Zosma9g01690
